A KEGG organism pathway
Organism: Photobacterium ganghwense (Prokaryotes > Bacteria > other Gammaproteobacteria > Photobacterium)
Genes are placed on KEGG's reference pathway by orthology. The organism may not use every step.
Only part of this genome's gene assignments is listed here.

Reaction sequence 1:
Step 1: L-Aspartate => Iminoaspartate. L-Aspartate + Oxygen <=> Iminoaspartate + Hydrogen peroxide (R00481, EC 1.4.3.16). Catalysed by L-aspartate oxidase: nadB (FH974_02470).
Step 2: Iminoaspartate => Quinolinate. Quinolinate + 2 H2O + Orthophosphate <=> Iminoaspartate + Glycerone phosphate (R04292, EC 2.5.1.72). Catalysed by quinolinate synthase: nadA (FH974_05140).
Step 3: Quinolinate => Nicotinate D-ribonucleotide. Nicotinate D-ribonucleotide + Diphosphate + CO2 <=> Quinolinate + 5-Phospho-alpha-D-ribose 1-diphosphate (R03348, EC 2.4.2.19). Catalysed by nicotinate-nucleotide pyrophosphorylase (carboxylating): nadC (FH974_01930).
Step 4: Nicotinate D-ribonucleotide <=> Deamino-NAD+. ATP + Nicotinate D-ribonucleotide <=> Diphosphate + Deamino-NAD+ (R03005, EC 2.7.7.18). Catalysed by nicotinate-nucleotide adenylyltransferase: FH974_20390.
Step 5: Deamino-NAD+ => NAD+. ATP + Deamino-NAD+ + Ammonia <=> AMP + Diphosphate + NAD+ (R00189, EC 6.3.1.5). Catalysed by NAD+ synthase: nadE (FH974_20385).

Further reactions:
  Succinate semialdehyde => Succinate. Succinate semialdehyde + NAD+ + H2O <=> Succinate + NADH + H+ (R00713, EC 1.2.1.16). Catalysed by succinate-semialdehyde dehydrogenase / glutarate-semialdehyde dehydrogenase: FH974_08465, FH974_22710, FH974_24090, FH974_24230.
  Succinate semialdehyde => Succinate. Succinate semialdehyde + NADP+ + H2O <=> Succinate + NADPH + H+ (R00714, EC 1.2.1.16, 1.2.1.79). Catalysed by succinate-semialdehyde dehydrogenase / glutarate-semialdehyde dehydrogenase: FH974_08465, FH974_22710, FH974_24090, FH974_24230.
  Nicotinate D-ribonucleotide <=> Nicotinate. Nicotinate D-ribonucleotide + Diphosphate + ADP + Orthophosphate <=> Nicotinate + 5-Phospho-alpha-D-ribose 1-diphosphate + ATP + H2O + H+ (R01724, EC 6.3.4.21). Catalysed by nicotinate phosphoribosyltransferase: pncB (FH974_07995).
  Nicotinate D-ribonucleotide => Nicotinate D-ribonucleoside. Nicotinate D-ribonucleotide + H2O <=> Nicotinate D-ribonucleoside + Orthophosphate (R03346, EC 3.1.3.5). Catalysed by 5'-nucleotidase: FH974_07370, FH974_20320; 5'/3'-nucleotidase: surE (FH974_02580); 5'-nucleotidase / UDP-sugar diphosphatase: FH974_03775, FH974_07355.
  Nicotinate D-ribonucleoside <=> Nicotinate. Nicotinate D-ribonucleoside + Orthophosphate <=> Nicotinate + alpha-D-Ribose 1-phosphate + H+ (R02295, EC 2.4.2.1). Catalysed by purine-nucleoside phosphorylase: deoD (FH974_12835), deoD (FH974_16345).
  Deamino-NAD+ => Nicotinate D-ribonucleotide. Deamino-NAD+ + H2O <=> AMP + Nicotinate D-ribonucleotide (R03004, EC 3.6.1.22, 3.6.1.9). Catalysed by NAD+ diphosphatase: nudC (FH974_14940); nucleoside triphosphate diphosphatase: mazG (FH974_02545).
  Nicotinamide => Nicotinate. Nicotinamide + H2O <=> Nicotinate + Ammonia (R01268, EC 3.5.1.19). Catalysed by nicotinamidase/pyrazinamidase: FH974_15040.
  NAD+ => Nicotinamide D-ribonucleotide. NAD+ + H2O <=> AMP + Nicotinamide D-ribonucleotide (R00103, EC 3.6.1.22, 3.6.1.9). Catalysed by NAD+ diphosphatase: nudC; nucleoside triphosphate diphosphatase: mazG.
  Nicotinamide D-ribonucleotide <=> NAD+. ATP + Nicotinamide D-ribonucleotide <=> Diphosphate + NAD+ (R00137, EC 2.7.7.18). Catalysed by nicotinate-nucleotide adenylyltransferase: FH974_20390.
  NAD+ => NADP+. ATP + NAD+ <=> ADP + NADP+ (R00104, EC 2.7.1.23). Catalysed by NAD+ kinase: nadK (FH974_12690).
  NAD+ <=> NADP+. NADPH + NAD+ <=> NADP+ + NADH (R00112, EC 1.6.1.1). Catalysed by NAD(P) transhydrogenase: sthA (FH974_15195).
  NAD+ => Nicotinamide. NAD+ + Histone N6-acetyl-L-lysine + H2O <=> Nicotinamide + Histone-L-lysine + O-Acetyl-ADP-ribose + H+ (R10633, EC 2.3.1.286). Catalysed by NAD-dependent protein deacetylase/lipoamidase: cobB (FH974_07650).
  NAD+ => Nicotinamide. NAD+ + Protein N6-acetyl-L-lysine + H2O <=> Nicotinamide + Protein lysine + O-Acetyl-ADP-ribose + H+ (R10634, EC 2.3.1.286). Catalysed by NAD-dependent protein deacetylase/lipoamidase: cobB.
  NAD+ <=> NADP+. NADPH + NAD+ + H+ <=> NADP+ + NADH + H+ (R13176, EC 7.1.1.1). Catalysed by proton-translocating NAD(P)+ transhydrogenase subunit alpha: FH974_20345; proton-translocating NAD(P)+ transhydrogenase subunit beta: pntB (FH974_20350).
  Nicotinamide D-ribonucleotide => Nicotinate D-ribonucleotide. Nicotinamide D-ribonucleotide + H2O <=> Nicotinate D-ribonucleotide + Ammonia (R02322, EC 3.5.1.42). Catalysed by nicotinamide-nucleotide amidase: pncC (FH974_02605).
  Nicotinamide D-ribonucleotide => Nicotinamide-beta-riboside. Nicotinamide D-ribonucleotide + H2O <=> Nicotinamide-beta-riboside + Orthophosphate (R02323, EC 3.1.3.5). Catalysed by 5'-nucleotidase: FH974_07370, FH974_20320; 5'/3'-nucleotidase: surE; 5'-nucleotidase / UDP-sugar diphosphatase: FH974_03775, FH974_07355.
  Nicotinamide-beta-riboside <=> Nicotinamide. Nicotinamide-beta-riboside + Orthophosphate <=> Nicotinamide + alpha-D-Ribose 1-phosphate (R02294, EC 2.4.2.1). Catalysed by purine-nucleoside phosphorylase: deoD.

The pathway described above: Nicotinate and nicotinamide metabolism - Photobacterium ganghwense
KEGG pathway pgh00760
Class: Metabolism > Metabolism of cofactors and vitamins

Modules complete in this genome:
  NAD biosynthesis, aspartate => quinolinate => NAD (M00115)
